16S rRNA modification in Candidatus Schneideria nysicola

Genome GCF_019923565.1 (Gammaproteobacteria); 6 of 16 orthologous groups present.

- RsmA, 16S rRNA A1518 and A1519 N6-dimethyltransferase RsmA/KsgA/DIM1 (COG0030; EC 2.1.1.182): KEC37_RS00125 (WP_223139617.1, 267 aa)
  adenosine(1518)/adenosine(1519) in 16S rRNA + 4 S-adenosyl-L-methionine = N(6)-dimethyladenosine(1518)/N(6)-dimethyladenosine(1519) in 16S rRNA + 4 S-adenosyl-L-homocysteine + 4 H(+)
- RsmD, 16S rRNA G966 N2-methylase RsmD (COG0742; EC 2.1.1.171): KEC37_RS02210 (WP_223139519.1, 198 aa)
  guanosine(966) in 16S rRNA + S-adenosyl-L-methionine = N(2)-methylguanosine(966) in 16S rRNA + S-adenosyl-L-homocysteine + H(+)
- RmsH, 16S rRNA C1402 N4-methylase RsmH (COG0275; EC 2.1.1.199): KEC37_RS00655 (WP_223139784.1, 320 aa)
  cytidine(1402) in 16S rRNA + S-adenosyl-L-methionine = N(4)-methylcytidine(1402) in 16S rRNA + S-adenosyl-L-homocysteine + H(+)
- RsmI, 16S rRNA C1402 (ribose-2'-O) methylase RsmI (COG0313; EC 2.1.1.198): KEC37_RS02370 (WP_223139538.1, 290 aa)
  cytidine(1402) in 16S rRNA + S-adenosyl-L-methionine = 2'-O-methylcytidine(1402) in 16S rRNA + S-adenosyl-L-homocysteine + H(+)
- RimM, 16S rRNA maturation factor RimM (COG0806): KEC37_RS01435 (WP_281492958.1, 166 aa)
- RlmE, 16S rRNA U1369 methylase RlmE/FtsJ (COG0293): KEC37_RS02305 (WP_223139528.1, 202 aa)
Not found in this genome: RsmB (COG0144), RsmC (COG2813), RsmE (COG1385), RsmG (COG0357), RsuA (COG1187), IMP4 (COG2136), Nop10 (COG2260), YbeY (COG0319), Tsr3 (COG2042), GAR1 (COG3277)
